Ergosterol biosynthesis in Ophiocordyceps camponoti-floridani

Class: Steroid metabolism. Proteins placed by automatic annotation (unreviewed entries).

Other members. Genes: GQ602_005055 (A0A8H4VCL9)
